AGORA2 Mageeibacillus indolicus UPII9 5: Vitamin B6 metabolism
Organism: Mageeibacillus indolicus UPII9 5
3 reactions and 3 genes.
Reactions are grouped by the subsystem they have in other AGORA2 strains.

reaction | equation | compartment | EC | gene rule | PMID
4HTHRS: 4-Hydroxy-L-threonine synthase | Water + O-Phospho-4-hydroxy-L-threonine → 4-Hydroxy-L-threonine + hydrogenphosphate | cytoplasm | 4.2.3.1 | HMPREF0868_RS05795 | -
E4PD: Erythrose 4-phosphate dehydrogenase | D-Erythrose 4-phosphate + Water + Nicotinamide adenine dinucleotide ⇌ 4-Phospho-D-erythronate + 2 proton + Nicotinamide adenine dinucleotide - reduced | cytoplasm | 1.2.1.72 | HMPREF0868_RS01140 | -
PLPS: Pyridoxine biosynthesis glutamine amidotransferase | Glyceraldehyde 3-phosphate + L-glutamine + D-ribulose 5-phosphate(2-) → L-glutamate + 3 Water + proton + hydrogenphosphate + Pyridoxal 5-phosphate | cytoplasm | 2.4.2.- | HMPREF0868_RS03615 | -